Type V secretion system in Superficieibacter HKU1

Genome GCF_029319185.1 (Gammaproteobacteria); 4 of 4 orthologous groups present.

- FhaC, Two-partner (type Vb) secretion system  protein, HlyB/FhaC/ShlB/HecB family (COG2831): P0H77_RS09025 (WP_276164551.1, 564 aa)
- TamB, Autotransporter translocation and assembly protein TamB (COG2911): P0H77_RS20305 (WP_276158995.1, 1258 aa)
- Hia, Type Vc autotransporter adhesin, Ata/Hia family (COG5295): P0H77_RS16530 (WP_276158266.1, 4287 aa)
- EstA, Secreted esterase EstA, contains T5SS autotransporter beta-barrel domain (COG5571): P0H77_RS01270 (WP_276161317.1, 233 aa)
